Target: INHBE
Organism: Homo sapiens
Evidence: text mining, prediction, high-throughput screens or automatic expansion of pathway diagrams; not curated as such by hand
Identifier: P58166
Protein name: Inhibin beta E chain

Text-mined or predicted regulation:
- Transcription factors without a cited paper, each regulates transcription of INHBE: CEBPA, ETS1, FOS, FOXP1, MITF [PAZAR, DoRothEA confidence D]; CEBPB, MYC [ENCODE-proximal]; CTCF [ENCODE-proximal, PAZAR, DoRothEA confidence D]; E2F1 [RegNetwork, TRED, DoRothEA confidence D]; HBP1, IRF9, KLF13, NEUROD1, TGIF2 [ReMap, DoRothEA confidence D]; HNF4A [ENCODE-proximal, HOCOMOCO, PAZAR, DoRothEA confidence C]